Organism: Mycolicibacterium thermoresistibile ATCC 19527. Proteins placed by automatic annotation (unreviewed entries).

Sub-pathway: L-tryptophan from chorismate
Step 1 of 5: anthranilate synthase (EC 4.1.3.27). Genes: trpE (KEK_02265, G7CBV9)
  chorismate + L-glutamine = anthranilate + pyruvate + L-glutamate + H(+) [RHEA:21732]
Step 2 of 5: anthranilate phosphoribosyltransferase (EC 2.4.2.18). Genes: trpD (KEK_06187, G7CE29)
  N-(5-phospho-beta-D-ribosyl)anthranilate + diphosphate = 5-phospho-alpha-D-ribose 1-diphosphate + anthranilate [RHEA:11768]
Step 3 of 5: phosphoribosylanthranilate isomerase (EC 5.3.1.24); 1-(5-phosphoribosyl)-5-[(5-phosphoribosylamino)methylideneamino]imidazole-4-carboxamide isomerase (EC 5.3.1.16). Genes: priA (KEK_02290, G7CBW4)
  N-(5-phospho-beta-D-ribosyl)anthranilate = 1-(2-carboxyphenylamino)-1-deoxy-D-ribulose 5-phosphate [RHEA:21540]
  1-(5-phospho-beta-D-ribosyl)-5-[(5-phospho-beta-D-ribosylamino)methylideneamino]imidazole-4-carboxamide = 5-[(5-phospho-1-deoxy-D-ribulos-1-ylimino)methylamino]-1-(5-phospho-beta-D-ribosyl)imidazole-4-carboxamide [RHEA:15469]
Step 4 of 5: indole-3-glycerol-phosphate synthase (EC 4.1.1.48). Genes: trpC (KEK_02255, G7CBV7)
  1-(2-carboxyphenylamino)-1-deoxy-D-ribulose 5-phosphate + H(+) = (1S,2R)-1-C-(indol-3-yl)glycerol 3-phosphate + CO2 + H2O [RHEA:23476]
Step 5 of 5: tryptophan synthase (EC 4.2.1.20). Genes: trpA (KEK_02245, G7CBV5), trpB (KEK_02250, G7CBV6), KEK_20773 (G7CMA8)
  (1S,2R)-1-C-(indol-3-yl)glycerol 3-phosphate + L-serine = D-glyceraldehyde 3-phosphate + L-tryptophan + H2O [RHEA:10532]

Pathway: L-tryptophan biosynthesis (amino-acid biosynthesis) in Mycolicibacterium thermoresistibile ATCC 19527.
